# Chromatin organisation > nucleosome remodeling > ISWI chromatin remodeling complexes > ISWI-CRA complex

Organism: Elaeis guineensis
Source: MapMan bin assignment (PLAZA 5.0)

Chromatin organisation > nucleosome remodeling > ISWI chromatin remodeling complexes > ISWI-CRA complex > component RINGLET/RLT (4):
- p5.00_sc00001_p0514
- p5.00_sc00004_p0032
- p5.00_sc00065_p0045
- p5.00_sc00254_p0032

Chromatin organisation > nucleosome remodeling > ISWI chromatin remodeling complexes > ISWI-CRA complex > component ARID5 (3):
- p5.00_sc00035_p0135
- p5.00_sc00036_p0038
- p5.00_sc00064_p0039

Chromatin organisation > nucleosome remodeling > ISWI chromatin remodeling complexes > ISWI-CRA complex > component FHA (4):
p5.00_sc00082_p0024, p5.00_sc00228_p0001, p5.00_sc00307_p0012, p5.00_sc01216_p0002

Identifier: 12.4.2.3
Parent bin: Chromatin organisation > nucleosome remodeling > ISWI chromatin remodeling complexes
Child terms with annotated genes: Chromatin organisation > nucleosome remodeling > ISWI chromatin remodeling complexes > ISWI-CRA complex > component RINGLET/RLT (4); Chromatin organisation > nucleosome remodeling > ISWI chromatin remodeling complexes > ISWI-CRA complex > component ARID5 (3); Chromatin organisation > nucleosome remodeling > ISWI chromatin remodeling complexes > ISWI-CRA complex > component FHA (4)
